Organism: Mus musculus (translated from human by orthology)
Modification: phosphorylation
Evidence: text mining, prediction, high-throughput screens or automatic expansion of pathway diagrams; not curated as such by hand; the effect may be indirect

Proteins and sites reported downstream:
Stat1: Tyr701 [NCI-PID; PMID 12138178, 16431927, 19171783]

Upstream protein: Eif2a
Protein name: Eukaryotic translation initiation factor 2A